1-deoxy-D-xylulose 5-phosphate biosynthesis in Selenomonas sputigena ATCC 35185

Class: Metabolic intermediate biosynthesis. Proteins placed by automatic annotation (unreviewed entries).

Sub-pathway: 1-deoxy-D-xylulose 5-phosphate from D-glyceraldehyde 3-phosphate and pyruvate
Step 1 of 1: 1-deoxy-D-xylulose-5-phosphate synthase (EC 2.2.1.7). Genes: dxs (Selsp_1072, F4F0T3)
  D-glyceraldehyde 3-phosphate + pyruvate + H(+) = 1-deoxy-D-xylulose 5-phosphate + CO2 [RHEA:12605]
